Glycolysis in Candidatus Portiera aleyrodidarum BT-QVLC

Genome GCF_000298385.1 (Gammaproteobacteria); 1 of 18 orthologous groups present.

- Glk, Glucokinase (COG0837; EC 2.7.1.2): PAQ_RS01075 (WP_014895109.1, 323 aa)
  D-glucose + ATP = D-glucose 6-phosphate + ADP + H(+)
Not found in this genome: Hxk (COG5026), Pgi (COG0166), OxdD (COG2140), PfkA (COG0205), RbsK (COG0524), Pfk2 (COG4809), Fba (COG0191), Fba1 (COG3588), FbaB (COG1830), TpiA (COG0149), GapA (COG0057), Pgk (COG0126), GpmA (COG0588), GpmI (COG0696), ApgM (COG3635), Eno (COG0148), PykF (COG0469)
